Alginate biosynthesis in Legionella nautarum

Class: Glycan biosynthesis. Proteins placed by automatic annotation (unreviewed entries).

Other members. Genes: Lnau_0553 (A0A0W0X1W7), Lnau_0552 (A0A0W0X220)
